# Isoquinoline alkaloid biosynthesis - Gossypium arboreum (tree cotton)
KEGG pathway gab00950
Organism: Gossypium arboreum (tree cotton) (Eukaryotes > Plants > Eudicots > Mallow family)
Derived from the reference map by orthology, which does not show that the pathway is active here.
Class: Metabolism > Biosynthesis of other secondary metabolites

Isoquinoline alkaloids are tyrosine-derived plant alkaloids with an isoquinoline skeleton. Among them benzylisoquinoline alkaloids form an important group with potent pharmacological activity, including analgesic compounds of morphine and codeine, and anti-infective agents of berberine, palmatine, and magnoflorine. Biosynthesis of isoquinoline alkaloids proceeds via decarboxylation of tyrosine or DOPA to yield dopamine, which together with 4-hydroxyphenylacetaldehyde, an aldehyde derived from tyrosine, is converted to reticuline, an important precursor of various benzylisoquinoline alkaloids.

## Reactions
* Dopamine => 3,4-Dihydroxyphenylacetaldehyde. Dopamine + H2O + Oxygen <=> 3,4-Dihydroxyphenylacetaldehyde + Ammonia + Hydrogen peroxide (R04300, EC 1.4.3.21). Catalysed by primary-amine oxidase: 108449979, 108456180, 108470078, 108474368, 108479511, 108482396, 108482850.
* L-Tyrosine => 3,4-Dihydroxy-L-phenylalanine. Oxygen + 2 L-Tyrosine <=> 2 3,4-Dihydroxy-L-phenylalanine (R00031, EC 1.10.3.1). Catalysed by polyphenol oxidase: 108456176, 108475875, 108478462, 108481031, 108482137, 108484704, 108486759.
* 3,4-Dihydroxy-L-phenylalanine => Dopamine. 3,4-Dihydroxy-L-phenylalanine <=> Dopamine + CO2 (R02080, EC 4.1.1.28). Catalysed by aromatic-L-amino-acid/L-tryptophan decarboxylase: 108457905, 108458473, 108463634, 108481301, 108482315.
* L-Tyrosine => 3-(4-Hydroxyphenyl)pyruvate. L-Tyrosine + 2-Oxoglutarate <=> 3-(4-Hydroxyphenyl)pyruvate + L-Glutamate (R00734, EC 2.6.1.1, 2.6.1.5). Catalysed by aspartate aminotransferase, chloroplastic: 108474060, 108484612; tyrosine aminotransferase: 108461332, 108461540, 108474596, 108474854; aspartate aminotransferase, cytoplasmic: 108450294, 108452303, 108486696; aspartate aminotransferase, mitochondrial: 108456935, 108488684; bifunctional aspartate aminotransferase and glutamate/aspartate-prephenate aminotransferase: 108464392, 108467508.
* L-Tyrosine => Tyramine. L-Tyrosine <=> Tyramine + CO2 (R00736, EC 4.1.1.28). Catalysed by aromatic-L-amino-acid/L-tryptophan decarboxylase: 108457905, 108458473, 108463634, 108481301, 108482315.
